Protoheme biosynthesis in Cellulomonas gilvus ATCC 13127

Class: Porphyrin-containing compound metabolism. Proteins placed by automatic annotation (unreviewed entries).

Member: coproporphyrinogen III oxidase (coproporphyrin-forming) (EC 1.3.3.15). Genes: Celgi_3103 (F8A7R1)
  coproporphyrinogen III + 3 O2 = coproporphyrin III + 3 H2O2 [RHEA:43436]
Member: coproporphyrin ferrochelatase (EC 4.99.1.9). Genes: cpfC (Celgi_1048, F8A0U5)
  Fe-coproporphyrin III + 2 H(+) = coproporphyrin III + Fe(2+) [RHEA:49572]
